Folate Metabolism in Streptobacillus moniliformis DSM 12112
Subsystem of EMBL GEMs Streptobacillus moniliformis DSM 12112, a genome-scale metabolic model of Streptobacillus moniliformis DSM 12112. It holds 7 reactions and 4 genes.
The model file names no subsystems; reactions are grouped by the subsystem or pathway that their identifiers have in BiGG, VMH, KEGG or MetaCyc, so a group may be only a fragment of its pathway.

- ATP + Formate + 5,6,7,8-Tetrahydrofolate => 10-Formyltetrahydrofolate + ADP + Phosphate in the cytosol. Formate-tetrahydrofolate ligase (EC 6.3.4.3), encoded by SMON_RS01380 or SMON_RS01905.
- H2O + 5,10-Methenyltetrahydrofolate <=> 10-Formyltetrahydrofolate + H+ in the cytosol. Methenyltetrahydrofolate cyclohydrolase (EC 3.5.4.9), encoded by SMON_RS01380 or SMON_RS01905.
- Glycolaldehyde + H2O + NAD+ => Glycolate + 2 H+ + NADH in the cytosol. Glycolaldehyde dehydrogenase (EC 1.2.1.21), encoded by SMON_RS04080.
- 5,10-Methylenetetrahydrofolate + NADP+ <=> 5,10-Methenyltetrahydrofolate + NADPH in the cytosol. Methylenetetrahydrofolate dehydrogenase (NADP) (EC 1.5.1.5), encoded by SMON_RS01905.
- 5,10-Methylenetetrahydrofolate + NAD+ => 5,10-Methenyltetrahydrofolate + NADH in the cytosol. Methylenetetrahydrofolate dehydrogenase  NAD (EC 1.5.1.15), encoded by SMON_RS01905.
- 7,8-Dihydrofolate + NADP+ <=> NADPH + Folate in the cytosol. Dihydrofolate reductase, encoded by SMON_RS05000.
- NADPH + Folate => 7,8-Dihydrofolate + NADP+ in the cytosol. Folate reductase (EC 1.5.1.3), encoded by SMON_RS05000.